Pathway: D-Amino acid metabolism - Neobacillus phoenicis
KEGG pathway npg00470
Organism: Neobacillus phoenicis (Prokaryotes > Bacteria > Bacilli > Neobacillus)
Genes are placed on KEGG's reference pathway by orthology. The organism may not use every step.
Only part of this genome's gene assignments is listed here.
Class: Metabolism > Metabolism of other amino acids

## Reactions
* D-Alanine => O-D-Alanyl-poly(ribitol phosphate). ATP + D-Alanine + Poly(ribitol phosphate) <=> AMP + Diphosphate + O-D-Alanyl-poly(ribitol phosphate) (R02718, EC 6.1.1.13). Catalysed by D-alanine--poly(phosphoribitol) ligase subunit 1: dltA (AA0X95_19050).
* D-Glutamine => D-Glutamate. D-Glutamine + H2O <=> D-Glutamate + Ammonia (R01579, EC 3.5.1.2). Catalysed by phosphoribosylformylglycinamidine synthase subunit PurQ / glutaminase: purQ (AA0X95_00705).
